Organism: Zea mays

Inferred computationally, by protein orthology, from the curated rice pathway; names of forms and residue numbers follow that pathway's proteins.

Steps:

Reaction 1: glutamate synthase (NADPH)
Inputs: L-Gln + 2OG + NADPH + H+
Outputs: 2 L-Glu + NADP+
Location: plastid stroma
Enzyme or catalyst: glutamate synthase (NADPH) [cytosol], glutamate synthase (NADPH) activity (EC 1.4.1.13)
Where:
  L-Gln = L-glutamine zwitterion
  2OG = 2-oxoglutarate(2-)
  L-Glu = L-glutamate(1-)
  glutamate synthase (NADPH) = any of LOC100193070, LOC100192687, GO1

Participating genes (3): GO1, LOC100192687, LOC100193070

Pathway: Glutamate biosynthesis I
Plant Reactome R-ZMA-1119596; GO: L-glutamate biosynthetic process (GO:0097054)

Parent pathway: Amino acid biosynthesis